Pathway: Vitamin digestion and absorption - Xenopus laevis (African clawed frog)
KEGG pathway xla04977
Organism: Xenopus laevis (African clawed frog) (Eukaryotes > Animals > Amphibians > Anura)
Genes are placed on KEGG's reference pathway by orthology. The organism may not use every step.
Class: Organismal Systems > Digestive system

Vitamins are a diverse and chemically unrelated group of organic substances that share a common feature of being essential for normal health and well-being. They catalyze numerous biochemical reactions. Because humans and other mammals cannot synthesize these compounds (except for some synthesis of niacin), they must obtain them from exogenous sources via intestinal absorption. Vitamins are classified based on their solubility in water or fat. Most of the water-soluble vitamins are transported across the small intestinal membrane by carrier-mediated mechanisms, but vitamin B12, cobalamin, is transported by a receptor-mediated mechanism. Intestinal absorption of fat-soluble vitamins requires all of the processes needed for fat absorption. After digestion, these vitamins and the products of pancreatic hydrolysis of triglycerides (TG) are emulsified by bile salts to form mixed micelles which are taken up by intestinal enterocytes and incorporated into chylomicrons (CM). CM are then secreted into the lymphatic system, and finally moves into the plasma.

Interactions and regulation (reference wiring, genes placed by orthology)
* Key: -> activation, -| inhibition, => induced expression, =| repressed expression, --- binding, -+- dissociation, ..> indirect effect, -/- lost interaction, ... state change.
* cubn.L --- amn.L
* Cyanocobalamin/Methylcobalamin/Cobamide coenzyme --- the complex of cblif.L + cubn.L
* cblif.L --- Cyanocobalamin/Methylcobalamin/Cobamide coenzyme
* cblif.L -+- Cyanocobalamin/Methylcobalamin/Cobamide coenzyme
* Cyanocobalamin/Methylcobalamin/Cobamide coenzyme --- mmachc.L
* tcn2.L/tcn2.S --- Cyanocobalamin/Methylcobalamin/Cobamide coenzyme
* Retinol --- rbp2.S/rbp2.L

Genes
* 108699284: lecithin retinol acyltransferase [K00678; EC 2.3.1.135]
* lrat.S (108706650): lecithin retinol acyltransferase isoform X2 [K00678; EC 2.3.1.135]
* lrat.L (443823): lecithin retinol acyltransferase L homeolog [K00678; EC 2.3.1.135]
* btd.L (108718912): biotinidase [K01435; EC 3.5.1.12]
* abcc1.L (108701539): multidrug resistance-associated protein 1 isoform X1 [K05665; EC 7.6.2.3]
* abcc6.L (108701540): multidrug resistance-associated protein 1 isoform X1 [K05665; EC 7.6.2.3]
* abcd4.L (108698669): lysosomal cobalamin transporter ABCD4 isoform X1 [K05678; EC 7.6.2.8]
* apoa1.L (379086): apolipoprotein A-I L homeolog precursor [K08757]
* apoa1.S (379421): apolipoprotein A-I precursor [K08757]
* XB5857568.L (379735): uncharacterized protein LOC379735 precursor [K08757]
* 108697001: apolipoprotein A-IV [K08760]
* apoa4.S (399000): apolipoprotein A-IV [K08760]
* apoa4.L (494693): apolipoprotein A-IV [K08760]
* scarb1.S (108707156): scavenger receptor class B member 1 isoform X1 [K13885]
* scarb1.L (108716442): scavenger receptor class B member 1 isoform X1 [K13885]
* 100036900: pancreatic lipase precursor [K14073; EC 3.1.1.3]
* 108696017: pancreatic lipase-related protein 2 [K14073; EC 3.1.1.3]
* 108697145: pancreatic lipase-related protein 2 isoform X1 [K14073; EC 3.1.1.3]
* 108697910: inactive pancreatic lipase-related protein 1 [K14073; EC 3.1.1.3]
* pnlip.L (379159): pancreatic lipase-related protein 2 [K14073; EC 3.1.1.3]
* MGC64575 (379437): uncharacterized protein LOC379437 precursor [K14073; EC 3.1.1.3]
* MGC85357 (447123): MGC85357 protein precursor [K14073; EC 3.1.1.3]
* slc5a6.L (108717270): sodium-dependent multivitamin transporter isoform X1 [K14386]
* apob.L (379475): apolipoprotein B L homeolog precursor [K14462]
* folh1.L (108707586): N-acetylated-alpha-linked acidic dipeptidase 2 isoform X1 [K14592; EC 3.4.17.21]
* 108701405: reduced folate transporter [K14609]
* slc19a1.L (444428): solute carrier family 19 (folate transporter), member 1 L homeolog [K14609]
* 108716370: thiamine transporter 2 [K14610]
* slc19a3.2.L (108717123): thiamine transporter 2 [K14610]
* 108717125: thiamine transporter 2 [K14610]
* 108717127: thiamine transporter 2 [K14610]
* slc19a3.L (379156): solute carrier family 19 member 3 L homeolog isoform X1 [K14610]
* slc19a2.S (431907): uncharacterized protein LOC431907 [K14610]
* 108704363: solute carrier family 23 member 1 isoform X1 [K14611]
* slc23a1.L (108710195): solute carrier family 23 member 1 isoform X1 [K14611]
* LOC100486632.L (108710252): solute carrier family 23 member 1 [K14611]
* slc46a1.L (446819): proton-coupled folate transporter [K14613]
* cblif.L (108695811): gastric intrinsic factor [K14615]
* cubn.L (108718474): cubilin [K14616]
* lmbrd1.L (398468): LMBR1 domain-containing protein 1 [K14617]
* mmachc.L (100127331): cyanocobalamin reductase / alkylcobalamin dealkylase isoform X1 [K14618; EC 1.16.1.6, 2.5.1.151]
* tcn2.L (443699): transcobalamin-2 [K14619]
* tcn2.S (446933): transcobalamin-2 [K14619]
* scrt2.L (108701995): riboflavin transporter 2 [K14620]
* LOC116411534.L (108718626): solute carrier family 52, riboflavin transporter, member 3-B [K14620]
* LOC100492667.S (108699833): phospholipase B1, membrane-associated [K14621; EC 3.1.1.4, 3.1.1.5]
* 108716506: phospholipase B1, membrane-associated [K14621; EC 3.1.1.4, 3.1.1.5]
* 108717670: phospholipase B1, membrane-associated [K14621; EC 3.1.1.4, 3.1.1.5]
* rbp2.S (108717593): retinol binding protein 2 [K14622]
* rbp2.L (733323): retinol binding protein 2 [K14622]
* amn.L (444498): amnion associated transmembrane protein L homeolog precursor [K18259]
